Rhizobium johnstonii 3841
=========================

Carbohydrate-active enzymes of this genome, by CAZy family (locus or protein name [GenBank protein]).
Taxonomy ID: 216596
Lineage: cellular organisms; Bacteria; Pseudomonadati; Pseudomonadota; Alphaproteobacteria; Hyphomicrobiales; Rhizobiaceae; Rhizobium/Agrobacterium group; Rhizobium; Rhizobium johnstonii
Glycoside Hydrolases (GH) in 88 proteins; GlycosylTransferases (GT) in 71 proteins; Polysaccharide Lyases (PL) in 2 proteins; Carbohydrate Esterases (CE) in 6 proteins; Carbohydrate-Binding Modules (CBM) in 6 proteins

GH1
  RL4168 [CAK09657.1]
GH2
  pRL90127 (possible fragment) [CAK03844.1]
  RL0507 [CAK06000.1]
  RL2792 [CAK08282.1]
  RL4248 [CAK09737.1]
  RL4593 [CAK10076.1]
GH3
  pRL120344 [CAK12056.1]
  RL2043 [CAK07535.1]
  RL4489 [CAK09974.1]
  pRL110439 [CAK03392.1]
GH4
  pRL120256 [CAK11968.1]
  pRL110242 [CAK03190.1]
  pRL110247 [CAK03195.1]
GH5
  RL0236 [CAK05725.1]
  pRL110397 [CAK03350.1]
GH8
  RL1648 (CelC;CelY) [CAK07143.1]
GH10
  RL3642 (PssW) [CAK09131.1]
GH13
  pRL120709 [CAK12418.1]
  RL0061 [CAK05549.1]
  RL0748 [CAK06242.1]
  RL2413 [CAK07903.1]
  RL3542 [CAK09030.1]
  pRL110011 [CAK02953.1]
GH15
  RL2956 [CAK08446.1]
GH16
  RL3815 [CAK09305.1]
GH19
  RL1429 [CAK06924.1]
GH20
  RL4222 [CAK09711.1]
  pRL110511 [CAK03464.1]
GH23
  RL1501 [CAK06996.1]
  RL2006 [CAK07499.1]
  RL3319 [CAK08806.1]
  RL3324 [CAK08811.1]
  pRL70149 [CAK11676.1]
GH24
  RL3920 [CAK09410.1]
GH25
  RL1544 [CAK07039.1]
  RL2574 [CAK08062.1]
  RL3328 [CAK08815.1]
GH26
  RL0081 [CAK05569.1]
GH28
  pRL120688 [CAK12397.1]
GH29
  pRL120678 [CAK12387.1]
  pRL100274 [CAK10499.1]
GH32
  pRL120559 [CAK12268.1]
GH33
  pRL90099 [CAK03814.1]
GH38
  pRL120348 [CAK12060.1]
GH39
  RL4418 [CAK09904.1]
  pRL100282 [CAK10507.1]
GH42
  RL3107 [CAK08593.1]
  RL3801 [CAK09291.1]
GH43+CBM91
  RL2788 [CAK08278.1]
GH51
  pRL110282 [CAK03231.1]
GH63
  pRL120266 [CAK11978.1]
GH77
  pRL120723 [CAK12432.1]
GH78
  pRL100260 [CAK10486.1]
GH88
  pRL120662 [CAK12371.1]
GH94
  RL0065 [CAK05553.1]
  pRL110527 [CAK03480.1]
GH95
  pRL120117 [CAK11831.1]
GH102
  RL0009 [CAK05497.1]
GH103
  RL0131 [CAK05619.1]
  RL3329 [CAK08816.1]
  RL4082 [CAK09571.1]
  RL4716 [CAK10199.1]
GH105
  pRL120687 [CAK12396.1]
GH127
  pRL100266 [CAK10492.1]
  RL4374 [CAK09861.1]
GH141
  pRL90139 [CAK03855.1]
GH144
  RL4581 [CAK10064.1]
  RL0064 [CAK05552.1]
GH151
  pRL120114 [CAK11828.1]
GH154
  RL0084 [CAK05572.1]
  pRL120658 [CAK12367.1]
GHnc
  RL0584 [CAK06077.1]
  RL0726 [CAK06220.1]
  RL0062 [CAK05550.1]
  RL2412 [CAK07902.1]
  pRL100123 (fragment) [CAK10345.1]
  RL3024 (PlyB) [CAK08512.1]
  RL3023 [CAK08511.1]
  RL3659 (PlyA) [CAK09148.1]
GHnc+GH13
  pRL120708 [CAK12417.1]
GT1
  RL3654+RL3655;PssD;PssE [CAK09143.1]
  pRL110048 [CAK02990.1]
  pRL110050 [CAK02992.1]
  pRL110335 [CAK03285.1]
GT2
  ORF [CAE00193.1]
  pRL90137 [CAK03853.1]
  RL0079 [CAK05567.1]
  RL0242 [CAK05732.1]
  RL0280 [CAK05770.1]
  RL0558 [CAK06051.1]
  RL0801 [CAK06295.1]
  RL0811 [CAK06306.1]
  RL1470 [CAK06965.1]
  RL1646 [CAK07141.1]
  RL3210 [CAK08697.1]
  RL3629 [CAK09118.1]
  RL3631 [CAK09120.1]
  RL3633 [CAK09122.1]
  RL3649 (PssI) [CAK09138.1]
  RL3650 (PssH) [CAK09139.1]
  RL3651 (PssG) [CAK09140.1]
  RL3652 (PssF) [CAK09141.1]
  RL3653 (PssC) [CAK09142.1]
  pRL100187 (NodC) [CAK10411.1]
  pRL110390 [CAK03343.1]
  pRL110395 [CAK03348.1]
GT2+CEnc
  RL3630 [CAK09119.1]
GT4
  ORF [CAE00208.1]
  pRL90135 [CAK03851.1]
  pRL90136 [CAK03852.1]
  RL0656 [CAK06150.1]
  RL0811A [CAK06307.1]
  RL1662 [CAK07157.1]
  RL3423 [CAK08911.1]
  RL3550 [CAK09038.1]
  RL3643 (PssS) [CAK09132.1]
  RL3817 [CAK09307.1]
  RL3818 [CAK09308.1]
  RL4590 [CAK10073.1]
  RL4592 [CAK10075.1]
  pRL110049 [CAK02991.1]
  pRL110067 [CAK03009.1]
  pRL110391 [CAK03344.1]
GT5
  RL4117 [CAK09606.1]
GT8
  RL3440 [CAK08928.1]
  RL3826 [CAK09316.1]
  RL3976 [CAK09466.1]
GT19
  RL2233 [CAK07725.1]
GT20
  RL0503 [CAK05996.1]
GT25
  RL1155 (fragment) [CAK06652.1]
GT26
  pRL90144 [CAK03859.1]
  RL0741 [CAK06235.1]
GT28
  RL3307 [CAK08794.1]
GT30
  RL0902 [CAK06399.1]
GT35
  RL4114 [CAK09603.1]
GT41
  RL0717 [CAK06211.1]
GT51
  RL0153 [CAK05642.1]
  RL1393 [CAK06890.1]
  RL1743 [CAK07238.1]
  RL4627 [CAK10110.1]
  pRL110012 [CAK02954.1]
  pRL110261 [CAK03210.1]
GT83
  dodecaprenyl-P-GalA: LPS core galacturonosyltransferase (RgtA; RL1469) [ABC02169.1]
  dodecaprenyl-P-GalA: LPS core galacturonosyltransferase (RgtB;RL1468) [ABC02170.1]
  dodecaprenyl-P-GalA: LPS core galacturonosyltransferase (RgtC;RL1471) [ABC02171.1]
GT84+GH189+GH94
  RL4644 [CAK10127.1]
GT119
  RL3308 (FtsW) [CAK08795.1]
GT121
  pRL90053 (LpsD) [CAK03764.1]
GTnc
  RL3439 [CAK08927.1]
  RL3822 [CAK09312.1]
  RL3827 [CAK09317.1]
PL33
  pRL120665 [CAK12374.1]
PLnc
  pRL90140 [CAK03856.1]
CE4
  pRL120123 [CAK11837.1]
  RL3587 [CAK09076.1]
  chitooligosaccharide deacetylase (pRL100186; NodB) [CAK10410.1]
CE9
  RL4602 [CAK10085.1]
CE11
  RL3297 [CAK08784.1]
CBM48+GH13
  pRL120710 [CAK12419.1]
  pRL120722 [CAK12431.1]
  RL4115 [CAK09604.1]
  RL4119 [CAK09608.1]
  pRL110304 [CAK03253.1]